Path2Models BMID000000142829: Biotin metabolism
Organism: Methanosaeta harundinacea (strain 6Ac)
2 reactions and 1 gene.
The model assigns no subsystems; reactions are grouped by the KEGG pathway of their KEGG reaction, so a group may be only a fragment of its pathway. Arrows are two-way because the pipeline did not curate directions.

1. Biotinyl-5'-AMP:apo-[carboxylase] ligase (AMP-forming) (MNXR48741_i), EC 6.3.4.10, 6.3.4.11, 6.3.4.15, 6.3.4.9
   H(+) + AMP + Holo-[carboxylase] <=> biotinyl-5'-AMP + Apo-[carboxylase]  (intracellular)
   Genes: MHAR_RS13270 [Mhar_0862]

2. biotin:CoA ligase (AMP-forming) (MNXR934_i), EC 6.2.1.11, 6.3.4.10, 6.3.4.11, 6.3.4.15, 6.3.4.9
   H(+) + ATP + biotin <=> diphosphate(3-) + biotinyl-5'-AMP  (intracellular)
   Genes: MHAR_RS13270 [Mhar_0862]